Phosphatidylcholine biosynthesis in Microsporum canis CBS 113480

Class: Phospholipid metabolism. Proteins placed by automatic annotation (unreviewed entries).

Member: phosphatidyl-N-methylethanolamine N-methyltransferase (EC 2.1.1.71). Genes: MCYG_08482 (C5G0L0)
  a 1,2-diacyl-sn-glycero-3-phospho-N,N-dimethylethanolamine + S-adenosyl-L-methionine = a 1,2-diacyl-sn-glycero-3-phosphocholine + S-adenosyl-L-homocysteine + H(+) [RHEA:32739]
  a 1,2-diacyl-sn-glycero-3-phospho-N-methylethanolamine + S-adenosyl-L-methionine = a 1,2-diacyl-sn-glycero-3-phospho-N,N-dimethylethanolamine + S-adenosyl-L-homocysteine + H(+) [RHEA:32735]
